Regulon: GRMZM2G138396 targets (part 1 of 2)
Species: Zea mays
Database: PlantRegMap
Family: ERF
Method: promoter scan with the factor's binding motif, no further support

Genes with the motif in their promoter (2100):
AC149475.2_FG003, AC149829.2_FG004, AC150739.3_FG001, AC155376.2_FG004, AC155434.2_FG001, AC155610.2_FG009, AC159612.1_FG007, AC165171.2_FG002, AC177893.3_FG003, AC177924.2_FG003, AC182617.3_FG001, AC183950.2_FG004, AC184775.2_FG002, AC185487.4_FG001, AC185623.4_FG010, AC186287.7_FG005, AC186563.4_FG004, AC186585.4_FG002, AC186613.4_FG003, AC186656.4_FG004, AC186663.3_FG006, AC186902.4_FG009, AC187088.3_FG002, AC187096.5_FG001, AC187460.4_FG002,
AC187560.5_FG003, AC187870.3_FG002, AC187891.3_FG006, AC187899.3_FG002, AC188718.3_FG005, AC190498.1_FG007, AC190544.2_FG004, AC190560.2_FG002, AC190570.3_FG003, AC190589.2_FG002, AC190634.1_FG005, AC190695.3_FG003, AC190788.2_FG004, AC190934.3_FG003, AC191012.2_FG001, AC191254.3_FG001, AC191676.3_FG011, AC191704.3_FG007, AC192381.3_FG004, AC193632.2_FG002, AC193668.3_FG009, AC194031.3_FG002, AC194072.3_FG005, AC194259.3_FG001, AC194321.3_FG009,
AC194341.4_FG002, AC194670.2_FG001, AC194940.3_FG001, AC194972.2_FG001, AC195235.3_FG003, AC195331.3_FG008, AC195347.4_FG004, AC195914.2_FG002, AC195954.3_FG001, AC195980.2_FG004, AC195995.3_FG008, AC196025.3_FG012, AC196439.3_FG002, AC196642.4_FG003, AC197029.3_FG001, AC197082.3_FG004, AC197705.4_FG003, AC197764.4_FG003, AC198025.3_FG001, AC198352.4_FG005, AC198506.3_FG001, AC198743.3_FG008, AC198773.3_FG003, AC199005.2_FG003, AC199054.3_FG007,
AC199492.3_FG001, AC199517.4_FG001, AC199541.4_FG001, AC199541.4_FG002, AC199541.4_FG004, AC199771.4_FG001, AC199790.4_FG013, AC199873.4_FG002, AC199961.4_FG004, AC200038.4_FG011, AC200045.3_FG006, AC200065.5_FG009, AC200171.2_FG001, AC200298.4_FG001, AC200725.4_FG003, AC200881.4_FG007, AC200884.4_FG002, AC202073.4_FG001, AC202384.4_FG009, AC202900.3_FG001, AC202959.3_FG001, AC203148.3_FG005, AC203159.3_FG009, AC203159.3_FG010, AC203363.3_FG007,
AC203423.3_FG009, AC203753.4_FG007, AC203754.4_FG008, AC203862.4_FG002, AC203925.3_FG002, AC203966.5_FG003, AC203966.5_FG006, AC203989.4_FG001, AC204007.3_FG008, AC204060.3_FG010, AC204519.3_FG003, AC204711.3_FG002, AC204712.3_FG002, AC205173.3_FG001, AC205250.3_FG004, AC205269.3_FG003, AC205331.3_FG004, AC205413.4_FG002, AC205471.4_FG007, AC205532.3_FG001, AC205703.4_FG010, AC206201.3_FG004, AC206217.2_FG006, AC206634.3_FG004, AC206642.4_FG001,
AC206941.2_FG002, AC207107.4_FG001, AC207814.3_FG003, AC208042.3_FG005, AC208113.3_FG005, AC208201.3_FG001, AC208327.4_FG003, AC208346.3_FG004, AC208411.3_FG013, AC208436.3_FG007, AC208892.3_FG005, AC209073.3_FG002, AC209332.3_FG011, AC209364.3_FG009, AC209845.4_FG010, AC209852.3_FG004, AC209973.3_FG001, AC210001.3_FG010, AC210013.4_FG002, AC210013.4_FG005, AC210013.4_FG019, AC210023.3_FG015, AC210169.3_FG002, AC210199.4_FG003, AC210211.3_FG006,
AC210816.3_FG006, AC210834.4_FG005, AC210834.4_FG011, AC210834.4_FG012, AC210892.4_FG006, AC210961.3_FG005, AC211325.4_FG003, AC211349.4_FG001, AC211357.4_FG002, AC211357.4_FG004, AC211394.4_FG004, AC211972.4_FG003, AC212286.3_FG007, AC212576.4_FG001, AC212685.3_FG001, AC213431.4_FG002, AC213431.4_FG005, AC213621.5_FG002, AC213668.4_FG008, AC214139.3_FG008, AC214145.2_FG002, AC214448.3_FG007, AC214503.3_FG004, AC214503.3_FG008, AC214613.3_FG003,
AC214635.3_FG005, AC214635.3_FG006, AC214771.3_FG003, AC215639.3_FG002, AC215875.3_FG001, AC215909.3_FG001, AC216010.3_FG001, AC216229.3_FG002, AC216242.3_FG001, AC216883.3_FG002, AC217264.3_FG005, AC217385.3_FG009, AC217560.3_FG001, AC217811.3_FG002, AC217843.3_FG001, AC218457.2_FG008, AC219006.2_FG006, AC219020.4_FG001, AC219034.3_FG002, AC219061.2_FG007, AC219190.3_FG002, AC220927.3_FG001, AC225354.2_FG004, AC225718.2_FG006, AC226221.2_FG011,
AC226552.2_FG001, AC226552.2_FG002, AC230011.2_FG001, AC231180.2_FG006, AC232289.2_FG006, AC233850.1_FG001, AC233851.1_FG008, AC233879.1_FG002, AC233885.1_FG001, AC233887.1_FG005, AC233892.1_FG001, AC233899.1_FG002, AC233914.1_FG001, AC233922.1_FG005, AC233922.1_FG008, AC233949.1_FG004, AC234152.1_FG002, AC234154.1_FG008, AC234160.1_FG003, AC234164.1_FG003, AC234520.1_FG003, AC234520.1_FG005, AC234521.1_FG006, AC234526.1_FG005, AC234575.1_FG003,
AC235539.1_FG001, AC235544.1_FG006, AC235548.1_FG002, AF466202.2_FG012, AF546187.1_FG010, an1, AO2, aoc2, AY530952.1_FG001, CNR3, csu861, EF517601.1_FG010, EF517601.1_FG014, GRMZM2G000047, GRMZM2G000093, GRMZM2G000280, GRMZM2G000566, GRMZM2G000749, GRMZM2G001131, GRMZM2G001160, GRMZM2G001169, GRMZM2G001194, GRMZM2G001195, GRMZM2G001421, GRMZM2G001696,
GRMZM2G001956, GRMZM2G002002, GRMZM2G002010, GRMZM2G002034, GRMZM2G002115, GRMZM2G002149, GRMZM2G002529, GRMZM2G002569, GRMZM2G002630, GRMZM2G002646, GRMZM2G002851, GRMZM2G002959, GRMZM2G003028, GRMZM2G003252, GRMZM2G003488, GRMZM2G003551, GRMZM2G003963, GRMZM2G004222, GRMZM2G004276, GRMZM2G004301, GRMZM2G004917, GRMZM2G005000, GRMZM2G005013, GRMZM2G005024, GRMZM2G005232,
GRMZM2G005732, GRMZM2G005990, GRMZM2G006293, GRMZM2G006620, GRMZM2G006727, GRMZM2G006830, GRMZM2G007053, GRMZM2G007057, GRMZM2G007134, GRMZM2G007381, GRMZM2G007404, GRMZM2G007695, GRMZM2G007885, GRMZM2G007997, GRMZM2G008064, GRMZM2G008367, GRMZM2G008374, GRMZM2G008656, GRMZM2G008773, GRMZM2G009009, GRMZM2G009448, GRMZM2G009571, GRMZM2G009936, GRMZM2G009987, GRMZM2G010362,
GRMZM2G011347, GRMZM2G011385, GRMZM2G011636, GRMZM2G011667, GRMZM2G011919, GRMZM2G011928, GRMZM2G011951, GRMZM2G012044, GRMZM2G012200, GRMZM2G012213, GRMZM2G012399, GRMZM2G012546, GRMZM2G012756, GRMZM2G012861, GRMZM2G012977, GRMZM2G013318, GRMZM2G013607, GRMZM2G013695, GRMZM2G013773, GRMZM2G013783, GRMZM2G013936, GRMZM2G014400, GRMZM2G014560, GRMZM2G014618, GRMZM2G014750,
GRMZM2G014854, GRMZM2G015190, GRMZM2G015784, GRMZM2G015880, GRMZM2G016068, GRMZM2G016707, GRMZM2G016836, GRMZM2G016923, GRMZM2G016926, GRMZM2G016928, GRMZM2G016930, GRMZM2G016936, GRMZM2G016997, GRMZM2G017022, GRMZM2G017197, GRMZM2G017237, GRMZM2G017337, GRMZM2G017522, GRMZM2G017533, GRMZM2G017536, GRMZM2G017685, GRMZM2G017739, GRMZM2G017805, GRMZM2G018022, GRMZM2G018044,
GRMZM2G018105, GRMZM2G018314, GRMZM2G018523, GRMZM2G018593, GRMZM2G018607, GRMZM2G018771, GRMZM2G018885, GRMZM2G019353, GRMZM2G019363, GRMZM2G019501, GRMZM2G019744, GRMZM2G019799, GRMZM2G019810, GRMZM2G019974, GRMZM2G020357, GRMZM2G020548, GRMZM2G020775, GRMZM2G020805, GRMZM2G020840, GRMZM2G020864, GRMZM2G021106, GRMZM2G021149, GRMZM2G021742, GRMZM2G021885, GRMZM2G021896,
GRMZM2G022242, GRMZM2G022634, GRMZM2G022820, GRMZM2G022904, GRMZM2G022915, GRMZM2G023028, GRMZM2G023081, GRMZM2G023119, GRMZM2G023232, GRMZM2G023257, GRMZM2G023328, GRMZM2G023748, GRMZM2G024145, GRMZM2G024395, GRMZM2G024444, GRMZM2G024733, GRMZM2G024827, GRMZM2G024973, GRMZM2G025105, GRMZM2G025157, GRMZM2G025303, GRMZM2G025458, GRMZM2G025477, GRMZM2G025671, GRMZM2G025959,
GRMZM2G026223, GRMZM2G026389, GRMZM2G026976, GRMZM2G026991, GRMZM2G027115, GRMZM2G027232, GRMZM2G027344, GRMZM2G027530, GRMZM2G027603, GRMZM2G028501, GRMZM2G028700, GRMZM2G029530, GRMZM2G029609, GRMZM2G029632, GRMZM2G029713, GRMZM2G029810, GRMZM2G030241, GRMZM2G030263, GRMZM2G030275, GRMZM2G030594, GRMZM2G030809, GRMZM2G031053, GRMZM2G031280, GRMZM2G031326, GRMZM2G031941,
GRMZM2G032280, GRMZM2G032384, GRMZM2G032419, GRMZM2G032528, GRMZM2G032562, GRMZM2G032564, GRMZM2G032684, GRMZM2G032878, GRMZM2G032955, GRMZM2G033014, GRMZM2G033027, GRMZM2G033130, GRMZM2G033656, GRMZM2G033884, GRMZM2G033952, GRMZM2G034206, GRMZM2G034276, GRMZM2G034428, GRMZM2G034471, GRMZM2G034647, GRMZM2G034672, GRMZM2G034768, GRMZM2G035701, GRMZM2G035997, GRMZM2G036099,
GRMZM2G036245, GRMZM2G036297, GRMZM2G036720, GRMZM2G036832, GRMZM2G036912, GRMZM2G037493, GRMZM2G037644, GRMZM2G037743, GRMZM2G037882, GRMZM2G037910, GRMZM2G038032, GRMZM2G038492, GRMZM2G038497, GRMZM2G038669, GRMZM2G038855, GRMZM2G039214, GRMZM2G039254, GRMZM2G039322, GRMZM2G039870, GRMZM2G039878, GRMZM2G039919, GRMZM2G039934, GRMZM2G039961, GRMZM2G039968, GRMZM2G040300,
GRMZM2G040446, GRMZM2G040477, GRMZM2G040481, GRMZM2G040702, GRMZM2G040828, GRMZM2G040911, GRMZM2G040947, GRMZM2G041317, GRMZM2G041472, GRMZM2G041806, GRMZM2G042107, GRMZM2G042143, GRMZM2G042506, GRMZM2G042543, GRMZM2G042548, GRMZM2G042602, GRMZM2G043150, GRMZM2G043226, GRMZM2G043279, GRMZM2G043338, GRMZM2G043501, GRMZM2G043600, GRMZM2G043602, GRMZM2G044023, GRMZM2G044423,
GRMZM2G044550, GRMZM2G044552, GRMZM2G044697, GRMZM2G044740, GRMZM2G044773, GRMZM2G045090, GRMZM2G045249, GRMZM2G045550, GRMZM2G045981, GRMZM2G046011, GRMZM2G046058, GRMZM2G046088, GRMZM2G046407, GRMZM2G046468, GRMZM2G046498, GRMZM2G046590, GRMZM2G047021, GRMZM2G047214, GRMZM2G047412, GRMZM2G047422, GRMZM2G047434, GRMZM2G047577, GRMZM2G047637, GRMZM2G047727, GRMZM2G047875,
GRMZM2G048010, GRMZM2G048455, GRMZM2G048470, GRMZM2G048644, GRMZM2G048697, GRMZM2G049013, GRMZM2G049041, GRMZM2G049329, GRMZM2G049372, GRMZM2G049608, GRMZM2G049613, GRMZM2G049623, GRMZM2G049895, GRMZM2G049921, GRMZM2G050126, GRMZM2G050137, GRMZM2G050150, GRMZM2G050450, GRMZM2G050952, GRMZM2G051004, GRMZM2G051042, GRMZM2G051168, GRMZM2G051512, GRMZM2G051767, GRMZM2G051787,
GRMZM2G051790, GRMZM2G051792, GRMZM2G051806, GRMZM2G052067, GRMZM2G052688, GRMZM2G053117, GRMZM2G053231, GRMZM2G053384, GRMZM2G053676, GRMZM2G053890, GRMZM2G053958, GRMZM2G054007, GRMZM2G054012, GRMZM2G054111, GRMZM2G054139, GRMZM2G054221, GRMZM2G054267, GRMZM2G054397, GRMZM2G054465, GRMZM2G054634, GRMZM2G054946, GRMZM2G055054, GRMZM2G055125, GRMZM2G055413, GRMZM2G055507,
GRMZM2G055527, GRMZM2G055538, GRMZM2G055606, GRMZM2G055657, GRMZM2G055678, GRMZM2G055968, GRMZM2G055970, GRMZM2G056019, GRMZM2G056804, GRMZM2G057672, GRMZM2G057753, GRMZM2G058095, GRMZM2G058276, GRMZM2G058300, GRMZM2G058358, GRMZM2G058370, GRMZM2G058414, GRMZM2G058884, GRMZM2G058970, GRMZM2G059260, GRMZM2G059449, GRMZM2G059496, GRMZM2G059678, GRMZM2G059703, GRMZM2G060344,
GRMZM2G060349, GRMZM2G060383, GRMZM2G060561, GRMZM2G060822, GRMZM2G060896, GRMZM2G061023, GRMZM2G061084, GRMZM2G061126, GRMZM2G061143, GRMZM2G061202, GRMZM2G061398, GRMZM2G061821, GRMZM2G061890, GRMZM2G062076, GRMZM2G062199, GRMZM2G062373, GRMZM2G062424, GRMZM2G062574, GRMZM2G062811, GRMZM2G062848, GRMZM2G062953, GRMZM2G063025, GRMZM2G063048, GRMZM2G063291, GRMZM2G063363,
GRMZM2G063657, GRMZM2G063747, GRMZM2G064089, GRMZM2G064344, GRMZM2G064473, GRMZM2G064603, GRMZM2G064988, GRMZM2G065021, GRMZM2G065268, GRMZM2G065593, GRMZM2G065622, GRMZM2G065669, GRMZM2G065804, GRMZM2G065868, GRMZM2G066029, GRMZM2G066163, GRMZM2G066400, GRMZM2G066555, GRMZM2G066700, GRMZM2G066749, GRMZM2G066867, GRMZM2G066876, GRMZM2G066902, GRMZM2G066961, GRMZM2G067265,
GRMZM2G067421, GRMZM2G067735, GRMZM2G067964, GRMZM2G068202, GRMZM2G068336, GRMZM2G068465, GRMZM2G068714, GRMZM2G068789, GRMZM2G068967, GRMZM2G068973, GRMZM2G068989, GRMZM2G069018, GRMZM2G069335, GRMZM2G069500, GRMZM2G069932, GRMZM2G070138, GRMZM2G070172, GRMZM2G070305, GRMZM2G070429, GRMZM2G070542, GRMZM2G070744, GRMZM2G070978, GRMZM2G071253, GRMZM2G071325, GRMZM2G071401,
GRMZM2G071688, GRMZM2G072028, GRMZM2G072048, GRMZM2G072117, GRMZM2G072210, GRMZM2G072456, GRMZM2G072550, GRMZM2G072669, GRMZM2G072690, GRMZM2G072853, GRMZM2G072926, GRMZM2G072939, GRMZM2G072973, GRMZM2G073017, GRMZM2G073495, GRMZM2G073504, GRMZM2G073693, GRMZM2G073750, GRMZM2G073982, GRMZM2G074173, GRMZM2G074211, GRMZM2G074229, GRMZM2G074300, GRMZM2G074307, GRMZM2G074393,
GRMZM2G074401, GRMZM2G074423, GRMZM2G074483, GRMZM2G074572, GRMZM2G074805, GRMZM2G074818, GRMZM2G074899, GRMZM2G075044, GRMZM2G075132, GRMZM2G075330, GRMZM2G075436, GRMZM2G075488, GRMZM2G075584, GRMZM2G075680, GRMZM2G075942, GRMZM2G076087, GRMZM2G076212, GRMZM2G076257, GRMZM2G076327, GRMZM2G076437, GRMZM2G076766, GRMZM2G076896, GRMZM2G077082, GRMZM2G077150, GRMZM2G077208,
GRMZM2G077406, GRMZM2G077458, GRMZM2G077463, GRMZM2G077643, GRMZM2G078052, GRMZM2G078116, GRMZM2G078592, GRMZM2G078612, GRMZM2G078995, GRMZM2G079619, GRMZM2G079888, GRMZM2G079965, GRMZM2G080129, GRMZM2G080439, GRMZM2G080917, GRMZM2G081536, GRMZM2G081931, GRMZM2G082573, GRMZM2G082580, GRMZM2G082581, GRMZM2G082976, GRMZM2G083081, GRMZM2G083150, GRMZM2G083176, GRMZM2G083182,
GRMZM2G083643, GRMZM2G083855, GRMZM2G083964, GRMZM2G084046, GRMZM2G084134, GRMZM2G084525, GRMZM2G084609, GRMZM2G084757, GRMZM2G084938, GRMZM2G085255, GRMZM2G085474, GRMZM2G085872, GRMZM2G085885, GRMZM2G086308, GRMZM2G086486, GRMZM2G086801, GRMZM2G087207, GRMZM2G087226, GRMZM2G087323, GRMZM2G087575, GRMZM2G087600, GRMZM2G087880, GRMZM2G088189, GRMZM2G088208, GRMZM2G088293,
GRMZM2G088305, GRMZM2G088440, GRMZM2G088511, GRMZM2G088627, GRMZM2G088930, GRMZM2G088980, GRMZM2G089050, GRMZM2G089241, GRMZM2G089421, GRMZM2G089830, GRMZM2G089873, GRMZM2G089876, GRMZM2G089952, GRMZM2G089958, GRMZM2G090115, GRMZM2G090262, GRMZM2G090469, GRMZM2G090642, GRMZM2G090669, GRMZM2G090719, GRMZM2G090725, GRMZM2G090865, GRMZM2G090910, GRMZM2G091031, GRMZM2G091373,
GRMZM2G091383, GRMZM2G091900, GRMZM2G092365, GRMZM2G092588, GRMZM2G092609, GRMZM2G092627, GRMZM2G092632, GRMZM2G092723, GRMZM2G092768, GRMZM2G092877, GRMZM2G092899, GRMZM2G092923, GRMZM2G093038, GRMZM2G093276, GRMZM2G093291, GRMZM2G093313, GRMZM2G093347, GRMZM2G093446, GRMZM2G093789, GRMZM2G093947, GRMZM2G093964, GRMZM2G094028, GRMZM2G094050, GRMZM2G094360, GRMZM2G094490,
GRMZM2G094510, GRMZM2G094535, GRMZM2G094781, GRMZM2G094959, GRMZM2G095389, GRMZM2G095397, GRMZM2G095552, GRMZM2G095631, GRMZM2G095663, GRMZM2G095865, GRMZM2G095924, GRMZM2G096016, GRMZM2G096391, GRMZM2G096431, GRMZM2G096458, GRMZM2G096665, GRMZM2G096806, GRMZM2G096962, GRMZM2G097032, GRMZM2G097085, GRMZM2G097190, GRMZM2G097229, GRMZM2G097258, GRMZM2G097277, GRMZM2G097502,
GRMZM2G097509, GRMZM2G097775, GRMZM2G098606, GRMZM2G098712, GRMZM2G098822, GRMZM2G098884, GRMZM2G098957, GRMZM2G099097, GRMZM2G099340, GRMZM2G099628, GRMZM2G099745, GRMZM2G099767, GRMZM2G100107, GRMZM2G100121, GRMZM2G100229, GRMZM2G100315, GRMZM2G100321, GRMZM2G100372, GRMZM2G100454, GRMZM2G100568, GRMZM2G100579, GRMZM2G101053, GRMZM2G101116, GRMZM2G101149, GRMZM2G101446,
GRMZM2G101460, GRMZM2G101625, GRMZM2G101642, GRMZM2G101744, GRMZM2G101841, GRMZM2G102483, GRMZM2G102770, GRMZM2G102779, GRMZM2G103078, GRMZM2G103169, GRMZM2G103214, GRMZM2G103230, GRMZM2G103617, GRMZM2G103647, GRMZM2G103864, GRMZM2G103972, GRMZM2G104176, GRMZM2G104246, GRMZM2G104258, GRMZM2G104286, GRMZM2G104357, GRMZM2G104363, GRMZM2G104375, GRMZM2G104397, GRMZM2G104468,
GRMZM2G104626, GRMZM2G104768, GRMZM2G104920, GRMZM2G105167, GRMZM2G105250, GRMZM2G105302, GRMZM2G105331, GRMZM2G105417, GRMZM2G105466, GRMZM2G105844, GRMZM2G106010, GRMZM2G106053, GRMZM2G106222, GRMZM2G106376, GRMZM2G106513, GRMZM2G107114, GRMZM2G107501, GRMZM2G107560, GRMZM2G107715, GRMZM2G107893, GRMZM2G107987, GRMZM2G108474, GRMZM2G108565, GRMZM2G108741, GRMZM2G108904,
GRMZM2G109271, GRMZM2G109586, GRMZM2G109627, GRMZM2G109785, GRMZM2G110294, GRMZM2G111191, GRMZM2G111309, GRMZM2G111482, GRMZM2G111579, GRMZM2G112003, GRMZM2G112056, GRMZM2G112057, GRMZM2G112074, GRMZM2G112284, GRMZM2G112623, GRMZM2G112628, GRMZM2G112672, GRMZM2G113036, GRMZM2G113039, GRMZM2G113052, GRMZM2G113078, GRMZM2G113089, GRMZM2G113203, GRMZM2G113400, GRMZM2G113513,
GRMZM2G113750, GRMZM2G113779, GRMZM2G114182, GRMZM2G114471, GRMZM2G114775, GRMZM2G114873, GRMZM2G115481, GRMZM2G115721, GRMZM2G115825, GRMZM2G116190, GRMZM2G116939, GRMZM2G117022, GRMZM2G117113, GRMZM2G117244, GRMZM2G117346, GRMZM2G117441, GRMZM2G117454, GRMZM2G117458, GRMZM2G117564, GRMZM2G117608, GRMZM2G118082, GRMZM2G118104, GRMZM2G118205, GRMZM2G118286, GRMZM2G118345,
GRMZM2G118385, GRMZM2G118599, GRMZM2G118690, GRMZM2G118743, GRMZM2G118870, GRMZM2G119116, GRMZM2G119219, GRMZM2G119383, GRMZM2G119426, GRMZM2G119482, GRMZM2G119523, GRMZM2G119675, GRMZM2G119941, GRMZM2G120244, GRMZM2G120271, GRMZM2G120308, GRMZM2G120575, GRMZM2G120876, GRMZM2G120964, GRMZM2G121022, GRMZM2G121143, GRMZM2G121223, GRMZM2G121495, GRMZM2G121878, GRMZM2G122357,
GRMZM2G122850, GRMZM2G123014, GRMZM2G123089, GRMZM2G123257, GRMZM2G123362, GRMZM2G123407, GRMZM2G123461, GRMZM2G123527, GRMZM2G123633, GRMZM2G124051, GRMZM2G124066, GRMZM2G124243, GRMZM2G124421, GRMZM2G124455, GRMZM2G124602, GRMZM2G124684, GRMZM2G124802, GRMZM2G124805, GRMZM2G125023, GRMZM2G125081, GRMZM2G125083, GRMZM2G125339, GRMZM2G125527, GRMZM2G125649, GRMZM2G126032
